# Arachidonic acid metabolism - Herpailurus yagouaroundi (jaguarundi)
KEGG pathway pyu00590
Organism: Herpailurus yagouaroundi (jaguarundi) (Eukaryotes > Animals > Mammals > Carnivora)
Derived from the reference map by orthology, which does not show that the pathway is active here.
Class: Metabolism > Lipid metabolism

Reactions:
- Phosphatidylcholine <=> Arachidonate. Phosphatidylcholine + H2O <=> 1-Acyl-sn-glycero-3-phosphocholine + Arachidonate (R01317, EC 3.1.1.4). Catalysed by secretory phospholipase A2: PLA2G1B (121010237), 121019488, 121022260, PLA2G5 (121022283), PLA2G2D (121022316), PLA2G2F (121022321), PLA2G2C (121022331), PLA2G3 (121022670), PLA2G12B (121036778); phospholipase B1, membrane-associated: PLB1 (121044290); cytosolic phospholipase A2: PLA2G4A (121011861), 121041554, PLA2G4E (121041557), PLA2G4D (121041559), PLA2G4F (121041561); calcium-independent phospholipase A2: PLA2G6 (121040357); HRAS-like suppressor 3: 121023954.
- Arachidonate => Prostaglandin G2. Arachidonate + 2 Oxygen <=> Prostaglandin G2 (R01590, EC 1.14.99.1). Catalysed by prostaglandin-endoperoxide synthase 1: PTGS1 (121034945); prostaglandin-endoperoxide synthase 2: PTGS2 (121011859).
- Prostaglandin G2 => Prostaglandin H2. Prostaglandin H2 + Acceptor + H2O <=> Prostaglandin G2 + Reduced acceptor (R00073, EC 1.14.99.1). Catalysed by prostaglandin-endoperoxide synthase 1: PTGS1; prostaglandin-endoperoxide synthase 2: PTGS2.
- Prostaglandin F2alpha => 15-Keto-prostaglandin F2alpha. Prostaglandin F2alpha + NAD+ <=> 15-Keto-prostaglandin F2alpha + NADH + H+ (R02683, EC 1.1.1.141). Catalysed by 15-hydroxyprostaglandin dehydrogenase (NAD): HPGD (121027067).
- Prostaglandin H2 <=> Prostaglandin E2 (R02265, EC 5.3.99.3). Catalysed by microsomal prostaglandin-E synthase 2: PTGES2 (121035039); microsomal prostaglandin-E synthase 1: PTGES (121035101); cytosolic prostaglandin-E synthase: PTGES3 (121040908).
- Prostaglandin E2 => (5Z,13E)-11alpha-Hydroxy-9,15-dioxoprost-5,13-dienoate. Prostaglandin E2 + NAD+ <=> (5Z,13E)-11alpha-Hydroxy-9,15-dioxoprost-5,13-dienoate + NADH + H+ (R02580, EC 1.1.1.141). Catalysed by 15-hydroxyprostaglandin dehydrogenase (NAD): HPGD.
- (5Z,13E)-11alpha-Hydroxy-9,15-dioxoprost-5,13-dienoate => (5Z)-11alpha-Hydroxy-9,15-dioxoprostanoate. (5Z)-11alpha-Hydroxy-9,15-dioxoprostanoate + NAD+ <=> (5Z,13E)-11alpha-Hydroxy-9,15-dioxoprost-5,13-dienoate + NADH + H+ (R04556, EC 1.3.1.48). Catalysed by prostaglandin reductase 3: PTGR3 (121032782); prostaglandin reductase 1: PTGR1 (121034833); prostaglandin reductase 2: PTGR2 (121032030).
- (5Z,13E)-11alpha-Hydroxy-9,15-dioxoprost-5,13-dienoate => (5Z)-11alpha-Hydroxy-9,15-dioxoprostanoate. (5Z)-11alpha-Hydroxy-9,15-dioxoprostanoate + NADP+ <=> (5Z,13E)-11alpha-Hydroxy-9,15-dioxoprost-5,13-dienoate + NADPH + H+ (R04557, EC 1.3.1.48). Catalysed by prostaglandin reductase 3: PTGR3; prostaglandin reductase 1: PTGR1; prostaglandin reductase 2: PTGR2.
- Prostaglandin E2 => Prostaglandin F2alpha. Prostaglandin F2alpha + NADP+ <=> Prostaglandin E2 + NADPH + H+ (R02581, EC 1.1.1.184, 1.1.1.189). Catalysed by carbonyl reductase 1: 121026601, 121026604, 121026606, 121026608, 121026610, 121035958, 121035960, 121036456; carbonyl reductase 2: 121026451, 121026491; carbonyl reductase 3: CBR3 (121035959).
- Prostaglandin H2 <=> Prostaglandin D2 (R02266, EC 5.3.99.2). Catalysed by prostaglandin-H2 D-isomerase: PTGDS (121020253); prostaglandin-H2 D-isomerase / glutathione transferase: HPGDS (121032347).
- Prostaglandin D2 => 11-epi-Prostaglandin F2alpha. 11-epi-Prostaglandin F2alpha + NADP+ <=> Prostaglandin D2 + H+ + NADPH (R02799, EC 1.1.1.188). Catalysed by aldo-keto reductase family 1 member C3: 121014878.
- Prostaglandin H2 <=> Prostaglandin I2 (R02267, EC 5.3.99.4). Catalysed by prostacyclin synthase: PTGIS (121020122).
- Prostaglandin H2 <=> Thromboxane A2 (R02268, EC 5.3.99.5). Catalysed by thromboxane-A synthase: TBXAS1 (121028253).
- Prostaglandin H2 => Prostaglandin F2alpha. Thioredoxin + Prostaglandin H2 <=> Thioredoxin disulfide + Prostaglandin F2alpha (R09506, EC 1.11.1.20). Catalysed by prostamide/prostaglandin F2alpha synthase: PRXL2B (121019479).
- Arachidonate => 15(S)-HPETE. Arachidonate + Oxygen <=> 15(S)-HPETE (R01593, EC 1.13.11.33). Catalysed by arachidonate 15-lipoxygenase (second type) / 8-lipoxygenase (S-type): ALOX15B (121015961).
- 15(S)-HPETE => (15S)-15-Hydroxy-5,8,11-cis-13-trans-eicosatetraenoate. 2 Glutathione + 15(S)-HPETE <=> Glutathione disulfide + (15S)-15-Hydroxy-5,8,11-cis-13-trans-eicosatetraenoate + H2O (R07035, EC 1.11.1.12). Catalysed by phospholipid-hydroperoxide glutathione peroxidase: GPX4 (121021417).
- 15(S)-HPETE <=> 15H-11,12-EETA (R07042, EC 1.14.14.1). Catalysed by cytochrome P450 family 2 subfamily C: 121037024, 121037025; cytochrome P450 family 2 subfamily J: CYP2J2 (121027220).
- 15H-11,12-EETA => 11,12,15-THETA. 15H-11,12-EETA + H2O <=> 11,12,15-THETA (R07044, EC 1.14.14.1). Catalysed by cytochrome P450 family 2 subfamily J: CYP2J2.
- 15(S)-HPETE <=> 11H-14,15-EETA (R07043, EC 1.14.14.1). Catalysed by cytochrome P450 family 2 subfamily C: 121037024, 121037025; cytochrome P450 family 2 subfamily J: CYP2J2.
- 11H-14,15-EETA => 11,14,15-THETA. 11H-14,15-EETA + H2O <=> 11,14,15-THETA (R07045, EC 1.14.14.1). Catalysed by cytochrome P450 family 2 subfamily J: CYP2J2.
- Arachidonate => 5(S)-HPETE. Arachidonate + Oxygen <=> 5(S)-HPETE (R01595, EC 1.13.11.34). Catalysed by arachidonate 5-lipoxygenase: ALOX5 (121036944).
- 5(S)-HPETE => Leukotriene A4. 5(S)-HPETE <=> Leukotriene A4 + H2O (R03058, EC 1.13.11.34). Catalysed by arachidonate 5-lipoxygenase: ALOX5.
- Leukotriene A4 => Leukotriene B4. Leukotriene A4 + H2O <=> Leukotriene B4 (R03057, EC 3.3.2.6). Catalysed by leukotriene-A4 hydrolase: LTA4H (121040579).
- Leukotriene B4 => 12-Keto-leukotriene B4. Leukotriene B4 + NAD+ <=> 12-Keto-leukotriene B4 + H+ + NADH (R03863, EC 1.3.1.48). Catalysed by prostaglandin reductase 3: PTGR3; prostaglandin reductase 1: PTGR1; prostaglandin reductase 2: PTGR2.
- Leukotriene B4 => 12-Keto-leukotriene B4. Leukotriene B4 + NADP+ <=> 12-Keto-leukotriene B4 + H+ + NADPH (R03864, EC 1.3.1.48). Catalysed by prostaglandin reductase 3: PTGR3; prostaglandin reductase 1: PTGR1; prostaglandin reductase 2: PTGR2.
- Leukotriene A4 => Leukotriene C4. Leukotriene A4 + Glutathione <=> Leukotriene C4 (R03059, EC 4.4.1.20). Catalysed by leukotriene-C4 synthase: LTC4S (121010522).
- Leukotriene C4 => Leukotriene D4. Leukotriene C4 + H2O <=> Leukotriene D4 + L-Glutamate (R09875, EC 3.4.19.14). Catalysed by gamma-glutamyltranspeptidase / glutathione hydrolase / leukotriene-C4 hydrolase: GGT1 (121010158), GGT5 (121010160).
- 5(S)-HPETE => 5(S)-HETE. 2 Glutathione + 5(S)-HPETE <=> Glutathione disulfide + 5(S)-HETE + H2O (R07034, EC 1.11.1.12). Catalysed by phospholipid-hydroperoxide glutathione peroxidase: GPX4.
- Arachidonate => 12(S)-HPETE. Arachidonate + Oxygen <=> 12(S)-HPETE (R01596, EC 1.13.11.31). Catalysed by arachidonate 12-lipoxygenase: ALOX12 (121016040).
- 12(S)-HPETE <=> Hepoxilin A3 (R07039, EC 5.4.4.7). Catalysed by hydroperoxy icosatetraenoate dehydratase/isomerase: ALOXE3 (121015957).
- 12(S)-HPETE <=> Hepoxilin B3 (R07040, EC 5.4.4.7). Catalysed by hydroperoxy icosatetraenoate dehydratase/isomerase: ALOXE3.
- 12(S)-HPETE => 12(S)-HETE. 2 Glutathione + 12(S)-HPETE <=> Glutathione disulfide + 12(S)-HETE + H2O (R13043, EC 1.11.1.12). Catalysed by phospholipid-hydroperoxide glutathione peroxidase: GPX4.
- 12(S)-HPETE => 12-OxoETE. 12(S)-HPETE <=> 12-OxoETE + H2O (R13045, EC 4.2.1.152). Catalysed by hydroperoxy icosatetraenoate dehydratase/isomerase: ALOXE3.
- Arachidonate => 12(R)-HPETE. Arachidonate + Oxygen <=> 12(R)-HPETE (R07038, EC 1.13.11.-). Catalysed by arachidonate 12-lipoxygenase (R-type): ALOX12B (121015960).
- 12(R)-HPETE => 12-OxoETE. 12(R)-HPETE <=> 12-OxoETE + H2O (R13044, EC 4.2.1.152). Catalysed by hydroperoxy icosatetraenoate dehydratase/isomerase: ALOXE3.
- Arachidonate => 20-HETE. Arachidonate + [Reduced NADPH---hemoprotein reductase] + Oxygen <=> 20-HETE + [Oxidized NADPH---hemoprotein reductase] + H2O (R07041, EC 1.14.14.80). Catalysed by long-chain fatty acid omega-monooxygenase: CYP2U1 (121031496).
- Arachidonate => 19(S)-HETE. Arachidonate + [Reduced NADPH---hemoprotein reductase] + Oxygen <=> 19(S)-HETE + [Oxidized NADPH---hemoprotein reductase] + H2O (R07046, EC 1.14.14.1, 1.14.14.80, 1.14.14.-). Catalysed by cytochrome P450 family 2 subfamily E1: CYP2E1 (121037436); cytochrome P450 family 2 subfamily J: CYP2J2; long-chain fatty acid omega-monooxygenase: CYP2U1.
- Arachidonate => 14,15-EET. Arachidonate + Oxygen + NADPH + H+ <=> 14,15-EET + NADP+ + H2O (R07048, EC 1.14.14.1). Catalysed by cytochrome P450 family 2 subfamily B: 121026667, 121026668; cytochrome P450 family 2 subfamily C: 121037024, 121037025; cytochrome P450 family 2 subfamily J: CYP2J2.
- 14,15-EET => 14,15-DHET. 14,15-EET + H2O <=> 14,15-DHET (R07108, EC 3.3.2.10). Catalysed by soluble epoxide hydrolase / lipid-phosphate phosphatase: EPHX2 (121022524).
- Arachidonate => 11,12-EET. Arachidonate + Oxygen + NADPH + H+ <=> 11,12-EET + NADP+ + H2O (R07050, EC 1.14.14.1). Catalysed by cytochrome P450 family 2 subfamily B: 121026667, 121026668; cytochrome P450 family 2 subfamily C: 121037024, 121037025; cytochrome P450 family 2 subfamily J: CYP2J2.
- 11,12-EET => 11,12-DHET. 11,12-EET + H2O <=> 11,12-DHET (R07109, EC 3.3.2.10). Catalysed by soluble epoxide hydrolase / lipid-phosphate phosphatase: EPHX2.
- Arachidonate => 8,9-EET. Arachidonate + Oxygen + NADPH + H+ <=> 8,9-EET + NADP+ + H2O (R07051, EC 1.14.14.1). Catalysed by cytochrome P450 family 2 subfamily B: 121026667, 121026668; cytochrome P450 family 2 subfamily C: 121037024, 121037025; cytochrome P450 family 2 subfamily J: CYP2J2.
- 8,9-EET => 8,9-DHET. 8,9-EET + H2O <=> 8,9-DHET (R07110, EC 3.3.2.10). Catalysed by soluble epoxide hydrolase / lipid-phosphate phosphatase: EPHX2.
- Arachidonate => 5,6-EET. Arachidonate + Oxygen + NADPH + H+ <=> 5,6-EET + NADP+ + H2O (R07052, EC 1.14.14.1). Catalysed by cytochrome P450 family 2 subfamily B: 121026667, 121026668; cytochrome P450 family 2 subfamily C: 121037024, 121037025; cytochrome P450 family 2 subfamily J: CYP2J2.
- 5,6-EET => 5,6-DHET. 5,6-EET + H2O <=> 5,6-DHET (R07111, EC 3.3.2.10). Catalysed by soluble epoxide hydrolase / lipid-phosphate phosphatase: EPHX2.
- Arachidonate => 8(S)-HPETE. Arachidonate + Oxygen <=> 8(S)-HPETE (R07053, EC 1.13.11.-). Catalysed by arachidonate 15-lipoxygenase (second type) / 8-lipoxygenase (S-type): ALOX15B.
- Arachidonate => 16(R)-HETE. Arachidonate + Oxygen + NADPH + H+ <=> 16(R)-HETE + NADP+ + H2O (R07054, EC 1.14.14.1). Catalysed by cytochrome P450 family 2 subfamily C: 121037024, 121037025.

Compounds on the reference map, across all species:
Phosphatidylcholine; Arachidonate; Prostaglandin H2; Prostaglandin E2; Prostaglandin F2alpha; Prostaglandin D2; Leukotriene A4; Prostaglandin I2; Leukotriene B4; Leukotriene C4; Thromboxane A2; 20-Hydroxyleukotriene E4; 15-OxoETE; (5Z)-11alpha-Hydroxy-9,15-dioxoprostanoate; (5Z,13E)-11alpha-Hydroxy-9,15-dioxoprost-5,13-dienoate; (15S)-15-Hydroxy-5,8,11-cis-13-trans-eicosatetraenoate; (5Z,13E)-9alpha-Hydroxy-11,15-dioxoprosta-5,13-dienoate; 5(S)-HETE; 8(R)-HPETE; (5Z,13E)-6,9alpha-Epoxy-11alpha-hydroxy-15-oxoprosta-5,13-dienoate; 20-OH-Leukotriene B4; 5(S)-HPETE; 12-Keto-leukotriene B4; 20-COOH-Leukotriene B4; Leukotriene D4; Leukotriene E4; Prostaglandin A2; Prostaglandin B2; Prostaglandin C2; Prostaglandin G2; Prostaglandin J2; Delta-12-Prostaglandin J2; 11-epi-Prostaglandin F2alpha; 15-Keto-prostaglandin F2alpha; 6-Keto-prostaglandin F1alpha; 6-Keto-prostaglandin E1; Thromboxane B2; 11-Dehydro-thromboxane B2; 12(S)-HPETE; 15(S)-HPETE; Lipoxin A4; Lipoxin B4; Leukotriene F4; 9,11,15-Trihydroxy-prosta-5,13-dien-1-oic acid; 15-Deoxy-Delta12,14-PGJ2; 5-OxoETE; 20-HETE; 19(S)-HETE; 5,6-EET; 8,9-EET; 11,12-EET; 14,15-EET; 5,6-DHET; 8,9-DHET; 11,12-DHET; 14,15-DHET; 8(S)-HETE; 12(S)-HETE; 16(R)-HETE; 9(S)-HETE; 11(R)-HETE; 15H-11,12-EETA; 11,12,15-THETA; 2,3-Dinor-8-iso prostaglandin F2alpha; 2,3-Dinor-8-iso prostaglandin F1alpha; 12-OxoETE; Hepoxilin A3; Trioxilin A3; Hepoxilin B3; Trioxilin B3; 12(R)-HPETE; 11H-14,15-EETA; 11,14,15-THETA; 5,6-Epoxytetraene; 11(R)-HPETE; 9(S)-HPETE; 12(R)-HETE; 8(S)-HPETE; 8(R)-HETE

Related pathways:
- Linoleic acid metabolism
